Galactose metabolism in Chitinophaga varians

Class: Carbohydrate metabolism. Proteins placed by automatic annotation (unreviewed entries).

Member: UDP-glucose 4-epimerase (EC 5.1.3.2). Genes: galE (HGH92_08875, A0A847RU48)
  UDP-alpha-D-glucose = UDP-alpha-D-galactose [RHEA:22168]
